A KEGG organism pathway
Organism: Chryseobacterium taihuense (Prokaryotes > Bacteria > Bacteroidota > Chryseobacterium)
Genes are placed on KEGG's reference pathway by orthology. The organism may not use every step.
Only part of this genome's gene assignments is listed here.

## Reactions
- Chloroacetaldehyde => Chloroacetic acid. Chloroacetaldehyde + NAD+ + H2O <=> Chloroacetic acid + NADH + H+ (R05286, EC 1.2.1.3). Catalysed by aldehyde dehydrogenase (NAD+): calB (NCTC12078_00245).
- trans-3-Chloroallyl aldehyde => trans-3-Chloroacrylic acid. trans-3-Chloroallyl aldehyde + H2O <=> trans-3-Chloroacrylic acid + 2 H+ (R05237, EC 1.2.1.3). Catalysed by aldehyde dehydrogenase (NAD+): calB.
- cis-3-Chloroallyl aldehyde => cis-3-Chloroacrylic acid. cis-3-Chloroallyl aldehyde + H2O <=> cis-3-Chloroacrylic acid + 2 H+ (R05238, EC 1.2.1.3). Catalysed by aldehyde dehydrogenase (NAD+): calB.

Name of this pathway: Chloroalkane and chloroalkene degradation - Chryseobacterium taihuense
KEGG pathway ctai00625
Class: Metabolism > Xenobiotics biodegradation and metabolism
